Clusters of the STRING functional association network
Organism: Herminiimonas arsenicoxydans

Polysaccharide biosynthetic process, and Polyketide sugar unit biosynthesis: HEAR0712 (Conserved hypothetical protein, putative porin); epsB (Polysaccharide biosynthesis glycosyltransferase); HEAR0714 (Putative polysaccharide export protein); HEAR0715 (Putative exopolysaccharide biosynthesis protein EpsF-like); HEAR0716 (Putative non-specific protein-tyrosine kinase EpsG-like); HEAR0717 (Putative exopolysaccharide polymerization protein PssK-like); HEAR0718 (Putative Glycosyl transferase, family 2); HEAR0719 (Putative exopolysaccharide biosynthesis protein EpsM-like); HEAR0720 (Putative Acyltransferase 3); HEAR0721 (Hypothetical protein); epsN (Glycosyl transferase group 1); epsO (Glycosyl transferase family 2); HEAR0727 (Putative mannose-1-phosphate guanyltransferase); manC (Mannose-1-phosphate guanylyltransferase [GDP] (GDP-mannose pyrophospho); HEAR0729 (Conserved hypothetical protein); HEAR0730 (Putative Polysaccharide biosynthesis protein); HEAR1140 (Transposase IS3 family, part 2); HEAR1141 (Transposase IS3 family, part 1); HEAR1142 (Hypothetical protein); HEAR1143 (Conserved hypothetical proteinn putative NAD-dependent epimerase/dehyd); HEAR1144 (Putative glycosyl transferase, group 1 family protein); HEAR1145 (Putative glycosyl transferase, group 1 family protein); HEAR1146 (Putative dTDP-4-dehydrorhamnose reductase); HEAR1147 (Putative polysaccharide biosynthesis protein CapE-like); capG (Capsular polysaccharide synthesis enzyme Cap5G); galE2 (UDP-glucose 4-epimerase (Galactowaldenase) (UDP-galactose 4-epimerase)); HEAR1150 (Capsular polysaccharide synthesis enzyme CapM-like); HEAR1151 (Putative Polysaccharide biosynthesis protein CapD); rfbB (dTDP-glucose 4,6 dehydratase); rfbA (Glucose-1-phosphate thymidylyltransferase (dTDP-glucose synthase) (dTD); rfbC (dTDP-4-dehydrorhamnose 3,5-epimerase); rfbD (dTDP-4-dehydrorhamnose reductase)
Polysaccharide biosynthetic process, and glucose-1-phosphate cytidylyltransferase activity: HEAR0712 (Conserved hypothetical protein, putative porin); epsB (Polysaccharide biosynthesis glycosyltransferase); HEAR0714 (Putative polysaccharide export protein); HEAR0715 (Putative exopolysaccharide biosynthesis protein EpsF-like); HEAR0716 (Putative non-specific protein-tyrosine kinase EpsG-like); HEAR0717 (Putative exopolysaccharide polymerization protein PssK-like); HEAR0718 (Putative Glycosyl transferase, family 2); HEAR0719 (Putative exopolysaccharide biosynthesis protein EpsM-like); HEAR0720 (Putative Acyltransferase 3); HEAR0721 (Hypothetical protein); epsN (Glycosyl transferase group 1); epsO (Glycosyl transferase family 2); HEAR0727 (Putative mannose-1-phosphate guanyltransferase); manC (Mannose-1-phosphate guanylyltransferase [GDP] (GDP-mannose pyrophospho); HEAR0729 (Conserved hypothetical protein); HEAR0730 (Putative Polysaccharide biosynthesis protein)
Nucleotidyl transferase domain, and CoA-binding domain: epsB (Polysaccharide biosynthesis glycosyltransferase); HEAR0727 (Putative mannose-1-phosphate guanyltransferase); manC (Mannose-1-phosphate guanylyltransferase [GDP] (GDP-mannose pyrophospho); HEAR0729 (Conserved hypothetical protein); HEAR0730 (Putative Polysaccharide biosynthesis protein)
Mixed, incl. Acyltransferase family, and UDP-glucose metabolic process: HEAR0719 (Putative exopolysaccharide biosynthesis protein EpsM-like); HEAR0720 (Putative Acyltransferase 3); HEAR0721 (Hypothetical protein); epsN (Glycosyl transferase group 1); epsO (Glycosyl transferase family 2)
Mixed, incl. Polyketide sugar unit biosynthesis, and Dihydrokaempferol 4-reductase activity: HEAR1142 (Hypothetical protein); HEAR1143 (Conserved hypothetical proteinn putative NAD-dependent epimerase/dehyd); HEAR1144 (Putative glycosyl transferase, group 1 family protein); HEAR1145 (Putative glycosyl transferase, group 1 family protein); HEAR1146 (Putative dTDP-4-dehydrorhamnose reductase); HEAR1147 (Putative polysaccharide biosynthesis protein CapE-like); capG (Capsular polysaccharide synthesis enzyme Cap5G); galE2 (UDP-glucose 4-epimerase (Galactowaldenase) (UDP-galactose 4-epimerase)); HEAR1150 (Capsular polysaccharide synthesis enzyme CapM-like); HEAR1151 (Putative Polysaccharide biosynthesis protein CapD); rfbB (dTDP-glucose 4,6 dehydratase); rfbA (Glucose-1-phosphate thymidylyltransferase (dTDP-glucose synthase) (dTD); rfbC (dTDP-4-dehydrorhamnose 3,5-epimerase); rfbD (dTDP-4-dehydrorhamnose reductase)
Polyketide sugar unit biosynthesis: HEAR1146 (Putative dTDP-4-dehydrorhamnose reductase); rfbB (dTDP-glucose 4,6 dehydratase); rfbA (Glucose-1-phosphate thymidylyltransferase (dTDP-glucose synthase) (dTD); rfbC (dTDP-4-dehydrorhamnose 3,5-epimerase); rfbD (dTDP-4-dehydrorhamnose reductase)
Glycosyltransferase subfamily 4-like, N-terminal domain, and Dihydrokaempferol 4-reductase activity: HEAR1143 (Conserved hypothetical proteinn putative NAD-dependent epimerase/dehyd); HEAR1144 (Putative glycosyl transferase, group 1 family protein); HEAR1145 (Putative glycosyl transferase, group 1 family protein); HEAR1147 (Putative polysaccharide biosynthesis protein CapE-like); capG (Capsular polysaccharide synthesis enzyme Cap5G)
Mixed, incl. Galactose metabolism, and O-Antigen nucleotide sugar biosynthesis: galE1 (UDP-glucose 4-epimerase (Galactowaldenase) (UDP-galactose 4-epimerase)); HEAR1120 (Hypothetical protein); HEAR1121 (Putative pyridoxal phosphate-dependent aminotransferase); HEAR1122 (Putative NAD(P)-linked oxidoreductase); HEAR1124 (Putative polysaccharide biosynthesis protein); HEAR1125 (Conserved hypothetical protein, putative SAM-dependent methyltransfera); HEAR1126 (N-acylneuraminate-9-phosphate synthase); HEAR1127 (Putative S-adenosyl-L-methionine-dependent methyltransferase); HEAR1128 (Conserved hypothetical protein); HEAR1129 (Putative polysaccharide biosynthesis protein); HEAR1130 (Conserved hypothetical protein, putative S-adenosyl-L-methionine-depen); HEAR1132 (Putative UDP-glucose-4-epimerase); rfbG (CDP-glucose 4,6-dehydratase); HEAR1135 (Putative dTDP-4-dehydrorhamnose 3,5-epimerase); rfbF (Glucose-1-phosphate cytidylyltransferase (CDP-glucose pyrophosphorylas); HEAR1137 (Putative UDP-glucose 4-epimerase); HEAR1138 (Putative Glycosyl transferase, family 2); HEAR1139 (Hypothetical protein); galU (Glucose-1-phosphate uridylyltransferase); HEAR2721 (Phosphomannomutase)
Galactose metabolism, and dTDP-4-dehydrorhamnose 3,5-epimerase activity: galE1 (UDP-glucose 4-epimerase (Galactowaldenase) (UDP-galactose 4-epimerase)); HEAR1132 (Putative UDP-glucose-4-epimerase); rfbG (CDP-glucose 4,6-dehydratase); HEAR1135 (Putative dTDP-4-dehydrorhamnose 3,5-epimerase); rfbF (Glucose-1-phosphate cytidylyltransferase (CDP-glucose pyrophosphorylas); HEAR1137 (Putative UDP-glucose 4-epimerase); HEAR1138 (Putative Glycosyl transferase, family 2); HEAR1139 (Hypothetical protein); galU (Glucose-1-phosphate uridylyltransferase); HEAR2721 (Phosphomannomutase)
Galactose metabolism: galE1 (UDP-glucose 4-epimerase (Galactowaldenase) (UDP-galactose 4-epimerase)); HEAR1132 (Putative UDP-glucose-4-epimerase); HEAR1137 (Putative UDP-glucose 4-epimerase); galU (Glucose-1-phosphate uridylyltransferase); HEAR2721 (Phosphomannomutase)
Mixed, incl. dTDP-4-dehydrorhamnose 3,5-epimerase activity, and glucose-1-phosphate cytidylyltransferase activity: rfbG (CDP-glucose 4,6-dehydratase); HEAR1135 (Putative dTDP-4-dehydrorhamnose 3,5-epimerase); rfbF (Glucose-1-phosphate cytidylyltransferase (CDP-glucose pyrophosphorylas); HEAR1138 (Putative Glycosyl transferase, family 2); HEAR1139 (Hypothetical protein)
Mixed, incl. Aldo-keto reductase, and Methyltransferase domain: HEAR1120 (Hypothetical protein); HEAR1121 (Putative pyridoxal phosphate-dependent aminotransferase); HEAR1122 (Putative NAD(P)-linked oxidoreductase); HEAR1124 (Putative polysaccharide biosynthesis protein); HEAR1125 (Conserved hypothetical protein, putative SAM-dependent methyltransfera); HEAR1126 (N-acylneuraminate-9-phosphate synthase); HEAR1127 (Putative S-adenosyl-L-methionine-dependent methyltransferase); HEAR1128 (Conserved hypothetical protein); HEAR1129 (Putative polysaccharide biosynthesis protein); HEAR1130 (Conserved hypothetical protein, putative S-adenosyl-L-methionine-depen)
Mixed, incl. Aldo-keto reductase, and Methyltransferase domain: HEAR1121 (Putative pyridoxal phosphate-dependent aminotransferase); HEAR1122 (Putative NAD(P)-linked oxidoreductase); HEAR1124 (Putative polysaccharide biosynthesis protein); HEAR1125 (Conserved hypothetical protein, putative SAM-dependent methyltransfera); HEAR1126 (N-acylneuraminate-9-phosphate synthase)
Mixed, incl. O-Antigen ligase, and Maf-like protein: HEAR0457 (Conserved hypothetical protein, putative O-antigen polymerase); HEAR0549 (Hypothetical protein); HEAR0550 (Putative phage integrase); cafA (RNase G (ribonuclease G)); HEAR0552 (Maf-like protein); rlmH (Putative methyltransferase); rsfS (Conserved hypothetical protein); HEAR0557 (Putative Glycosyltransferase); HEAR0558 (Conserved hypothetical protein, putative exported protein); HEAR0559 (Putative Glycosyl transferase, family 2); HEAR0561 (Conserved hypothetical protein); HEAR0562 (Putative ATPase)
Mixed, incl. Maf-like protein, and Ribonuclease E/G: cafA (RNase G (ribonuclease G)); HEAR0552 (Maf-like protein); rlmH (Putative methyltransferase); rsfS (Conserved hypothetical protein); HEAR0557 (Putative Glycosyltransferase); HEAR0559 (Putative Glycosyl transferase, family 2)
Mixed, incl. Thiamine metabolic process, and D-amino acid metabolic process: thiS1 (Thiamine biosynthesis protein ThiS); thiG1 (Thiazole biosynthesis protein ThiG); thiE (Thiamine-phosphate synthase); thiC (Thiamine biosynthesis protein); thiS2 (Thiamine biosynthesis protein ThiS); thiG2 (Thiazole biosynthesis protein subunit ThiG); HEAR0360 (Putative D-amino acid dehydrogenase); HEAR0361 (Conserved hypothetical protein); thiL (Thiamin-monophosphate kinase (Thiamine-phosphate kinase)); dadA1 (D-amino acid dehydrogenase small subunit); rsgA (Putative GTPase EngC); HEAR0874 (4a-hydroxytetrahydrobiopterin dehydratase); HEAR0875 (Putative peptidase M48); orn (Oligoribonuclease); HEAR0877 (Hypothetical protein); HEAR0909 (Putative thiaminase-2 (transcriptional activator TenA family)); HEAR0910 (Putative transcriptional regulator); HEAR1446 (Hypothetical protein); HEAR1447 (Hypothetical protein); HEAR1448 (Conserved hypothetical protein, putative membrane protein); HEAR1449 (Putative multiple antibiotic resistance protein MarC); dadA2 (D-amino acid dehydrogenase, small subunit); dadX (Alanine racemase, catabolic); thiD (Phosphomethylpyrimidine kinase); HEAR2749 (Putative phosphomethylpyrimidine kinase); HEAR3000 (D-amino-acid transaminase); HEAR3200 (Conserved hypothetical protein); HEAR3201 (Conserved hypothetical protein); HEAR3202 (Conserved hypothetical protein); HEAR3203 (Conserved hypothetical protein, putative metallo-hydrolase); HEAR3204 (Conserved hypothetical protein, putative transcriptional regulator); HEAR3205 (Hypothetical protein)
Mixed, incl. Thiamine metabolic process, and D-amino acid metabolic process: thiS1 (Thiamine biosynthesis protein ThiS); thiG1 (Thiazole biosynthesis protein ThiG); thiE (Thiamine-phosphate synthase); thiC (Thiamine biosynthesis protein); thiS2 (Thiamine biosynthesis protein ThiS); thiG2 (Thiazole biosynthesis protein subunit ThiG); HEAR0360 (Putative D-amino acid dehydrogenase); thiL (Thiamin-monophosphate kinase (Thiamine-phosphate kinase)); dadA1 (D-amino acid dehydrogenase small subunit); rsgA (Putative GTPase EngC); HEAR0874 (4a-hydroxytetrahydrobiopterin dehydratase); HEAR0875 (Putative peptidase M48); orn (Oligoribonuclease); HEAR0877 (Hypothetical protein); HEAR0909 (Putative thiaminase-2 (transcriptional activator TenA family)); HEAR0910 (Putative transcriptional regulator); dadA2 (D-amino acid dehydrogenase, small subunit); dadX (Alanine racemase, catabolic); thiD (Phosphomethylpyrimidine kinase); HEAR2749 (Putative phosphomethylpyrimidine kinase); HEAR3000 (D-amino-acid transaminase); HEAR3200 (Conserved hypothetical protein); HEAR3201 (Conserved hypothetical protein); HEAR3202 (Conserved hypothetical protein); HEAR3203 (Conserved hypothetical protein, putative metallo-hydrolase); HEAR3204 (Conserved hypothetical protein, putative transcriptional regulator); HEAR3205 (Hypothetical protein)
Thiamine metabolic process, and D-amino acid metabolic process: thiS1 (Thiamine biosynthesis protein ThiS); thiG1 (Thiazole biosynthesis protein ThiG); thiE (Thiamine-phosphate synthase); thiC (Thiamine biosynthesis protein); thiS2 (Thiamine biosynthesis protein ThiS); thiG2 (Thiazole biosynthesis protein subunit ThiG); HEAR0360 (Putative D-amino acid dehydrogenase); dadA1 (D-amino acid dehydrogenase small subunit); HEAR0909 (Putative thiaminase-2 (transcriptional activator TenA family)); HEAR0910 (Putative transcriptional regulator); dadA2 (D-amino acid dehydrogenase, small subunit); dadX (Alanine racemase, catabolic); thiD (Phosphomethylpyrimidine kinase); HEAR2749 (Putative phosphomethylpyrimidine kinase); HEAR3000 (D-amino-acid transaminase); HEAR3200 (Conserved hypothetical protein); HEAR3201 (Conserved hypothetical protein); HEAR3202 (Conserved hypothetical protein); HEAR3203 (Conserved hypothetical protein, putative metallo-hydrolase); HEAR3204 (Conserved hypothetical protein, putative transcriptional regulator); HEAR3205 (Hypothetical protein)
Thiamine metabolic process, and D-amino acid metabolic process: thiS1 (Thiamine biosynthesis protein ThiS); thiG1 (Thiazole biosynthesis protein ThiG); thiE (Thiamine-phosphate synthase); thiC (Thiamine biosynthesis protein); thiS2 (Thiamine biosynthesis protein ThiS); thiG2 (Thiazole biosynthesis protein subunit ThiG); HEAR0360 (Putative D-amino acid dehydrogenase); dadA1 (D-amino acid dehydrogenase small subunit); HEAR0909 (Putative thiaminase-2 (transcriptional activator TenA family)); HEAR0910 (Putative transcriptional regulator); dadA2 (D-amino acid dehydrogenase, small subunit); dadX (Alanine racemase, catabolic); thiD (Phosphomethylpyrimidine kinase); HEAR2749 (Putative phosphomethylpyrimidine kinase); HEAR3000 (D-amino-acid transaminase)
Thiamine diphosphate metabolic process: thiS1 (Thiamine biosynthesis protein ThiS); thiG1 (Thiazole biosynthesis protein ThiG); thiE (Thiamine-phosphate synthase); thiC (Thiamine biosynthesis protein); thiS2 (Thiamine biosynthesis protein ThiS); thiG2 (Thiazole biosynthesis protein subunit ThiG); thiD (Phosphomethylpyrimidine kinase)
D-amino acid metabolic process: HEAR0360 (Putative D-amino acid dehydrogenase); dadA1 (D-amino acid dehydrogenase small subunit); dadA2 (D-amino acid dehydrogenase, small subunit); dadX (Alanine racemase, catabolic); HEAR3000 (D-amino-acid transaminase)
ATP synthesis: atpC (ATP synthase epsilon chain (ATP synthase F1 sector epsilon subunit)); atpD (ATP synthase subunit beta (ATPase subunit beta) (ATP synthase F1 secto); atpG (ATP synthase gamma chain (ATP synthase F1 sector gamma subunit)); atpA (ATP synthase subunit alpha (ATPase subunit alpha) (ATP synthase F1 sec); atpH (ATP synthase delta chain AtpH); atpF (ATP synthase F0, B chain); atpE (ATP synthase F0, C chain (Lipid-binding protein)); atpB (ATP synthase F0, A chain)
Mixed, incl. Establishment of competence for transformation, and JAB domain, prokaryotic: HEAR3200 (Conserved hypothetical protein); HEAR3201 (Conserved hypothetical protein); HEAR3202 (Conserved hypothetical protein); HEAR3203 (Conserved hypothetical protein, putative metallo-hydrolase); HEAR3204 (Conserved hypothetical protein, putative transcriptional regulator); HEAR3205 (Hypothetical protein)
Mixed, incl. Oligoribonuclease, and Protein processing: thiL (Thiamin-monophosphate kinase (Thiamine-phosphate kinase)); rsgA (Putative GTPase EngC); HEAR0874 (4a-hydroxytetrahydrobiopterin dehydratase); HEAR0875 (Putative peptidase M48); orn (Oligoribonuclease); HEAR0877 (Hypothetical protein)
Mixed, incl. Regulation of secretion, and Thiosulfate sulfurtransferase activity: HEAR0361 (Conserved hypothetical protein); HEAR1446 (Hypothetical protein); HEAR1447 (Hypothetical protein); HEAR1448 (Conserved hypothetical protein, putative membrane protein); HEAR1449 (Putative multiple antibiotic resistance protein MarC)
Mixed, incl. Chromosome segregation, and AAA domain: HEAR0056 (Putative Cobyrinic acid a,c-diamide synthase); HEAR0419 (Putative methylated-DNA-[protein]-cysteine S-methyltransferase); xerD (Tyrosine recombinase XerD); HEAR0421 (Conserved hypothetical protein); HEAR0650 (Conserved hypothetical protein); HEAR1018 (Putative DNA translocase ftsK); HEAR1020 (ATPase, AAA family protein); HEAR1621 (Conserved hypothetical protein); HEAR2962 (Conserved hypothetical protein); HEAR2963 (Putative outer membrane protein); HEAR2968 (Hypothetical protein); HEAR2969 (Conserved hypothetical protein, putative RmlC-like cupin); HEAR3413 (Conserved hypothetical protein, putative alpha/beta hydrolase); parB (Chromosome partitioning protein ParB); parA (Chromosome partitioning protein); blc (Outer membrane lipoprotein (lipocalin)); HEAR3419 (Conserved hypothetical proteine, putative permease)
Mixed, incl. Chromosome segregation, and AAA domain: HEAR0056 (Putative Cobyrinic acid a,c-diamide synthase); HEAR0419 (Putative methylated-DNA-[protein]-cysteine S-methyltransferase); xerD (Tyrosine recombinase XerD); HEAR0421 (Conserved hypothetical protein); HEAR1018 (Putative DNA translocase ftsK); HEAR1020 (ATPase, AAA family protein); HEAR1621 (Conserved hypothetical protein); HEAR3413 (Conserved hypothetical protein, putative alpha/beta hydrolase); parB (Chromosome partitioning protein ParB); parA (Chromosome partitioning protein); blc (Outer membrane lipoprotein (lipocalin)); HEAR3419 (Conserved hypothetical proteine, putative permease)
AAA domain, and ParB/Sulfiredoxin superfamily: HEAR0056 (Putative Cobyrinic acid a,c-diamide synthase); HEAR1018 (Putative DNA translocase ftsK); HEAR1621 (Conserved hypothetical protein); parB (Chromosome partitioning protein ParB); parA (Chromosome partitioning protein)
Mixed, incl. ABC-type vitamin B12 transporter activity, and RmlC-like cupin domain superfamily: HEAR0650 (Conserved hypothetical protein); HEAR2962 (Conserved hypothetical protein); HEAR2963 (Putative outer membrane protein); HEAR2968 (Hypothetical protein); HEAR2969 (Conserved hypothetical protein, putative RmlC-like cupin)
Mostly uncharacterized, incl. Sulfate transmembrane transporter activity, and Histone modification: HEAR0073 (Conserved hypothetical protein, SET domain); HEAR0074 (Hypothetical protein); HEAR0077 (Hypothetical protein); HEAR0078 (Putative FAD-dependent pyridine nucleotide-disulphide oxidoreductase); HEAR0082 (Conserved hypothetical protein); HEAR0083 (Putative sulfate transporter); HEAR0084 (Conserved hypothetical protein); HEAR0218 (Putative ABC transporter permease and ATPase component); HEAR0393 (Putative Formate/nitrite transporter); HEAR0579 (Putative protein-disulfide isomerase); HEAR0704 (Conserved hypothetical protein); HEAR0806 (Acyl-CoA-binding protein (ACBP)); fbp2 (Peptidyl-prolyl cis-trans isomerase); HEAR0809 (Conserved hypothetical protein, putative membrane protein); HEAR0810 (Conserved hypothetical protein); HEAR0865 (Conserved hypothetical protein); HEAR0867 (Conserved hypothetical protein); HEAR0868 (Putative deacetylase); HEAR0869 (Putative hydantoinase/oxoprolinase); HEAR0882 (Conserved hypothetical protein); HEAR0883 (Putative Guanine deaminase (Guanase) (Guanine aminase) (Guanine aminoh); HEAR0884 (Putative cyanate transporter (MFS family)); HEAR0978 (Putative sulfate permease (SulP family)); HEAR1076 (Putative Carbonic anhydrase); HEAR1392 (Conserved hypothetical protein); HEAR1393 (Conserved hypothetical protein); HEAR1394 (Putative Glycine cleavage T protein (aminomethyl transferase)); HEAR1399 (Phosphinothricin N-acetyltransferase); HEAR1400 (Putative Mg-dependent DNase, TatD); HEAR1401 (Conserved hypothetical protein); HEAR1711 (Putative HPP family protein with CBS domain); HEAR1712 (Conserved hypothetical protein); HEAR1786 (Putative peptidase M14, carboxypeptidase A); HEAR1935 (Conserved hypothetical protein); HEAR2168 (Conserved hypothetical protein); HEAR2185 (Conserved hypothetical protein); HEAR2211 (Conserved hypothetical protein, putative regulator of chromosome conde); HEAR2495 (Putative ATPase of the AAA+ class); HEAR2496 (Putative permease); HEAR2507 (Putative carbonic anhydrase); HEAR2545 (Conserved hypothetical protein); HEAR2546 (Transposase IS21 family (partial)); HEAR2622 (Deacetylase); can (Carbonic anhydrase 2 (Carbonate dehydratase 2)); HEAR2778 (Hypothetical protein); HEAR2779 (Conserved hypothetical protein); HEAR2933 (Putative permease); HEAR2934 (Putative permease of the major facilitator superfamily); HEAR3055 (Conserved hypothetical protein); HEAR3056 (Putative peptidase S1); HEAR3057 (Conserved hypothetical protein); HEAR3209 (Putative sulfate transporter); HEAR3250 (Conserved hypothetical protein, SET domain); HEAR3345 (Putative sulfate transporter); HEAR3360 (Conserved hypothetical protein)
Mixed, incl. Sulfate transmembrane transporter activity, and Histone modification: HEAR0073 (Conserved hypothetical protein, SET domain); HEAR0074 (Hypothetical protein); HEAR0077 (Hypothetical protein); HEAR0078 (Putative FAD-dependent pyridine nucleotide-disulphide oxidoreductase); HEAR0082 (Conserved hypothetical protein); HEAR0083 (Putative sulfate transporter); HEAR0084 (Conserved hypothetical protein); HEAR0218 (Putative ABC transporter permease and ATPase component); HEAR0393 (Putative Formate/nitrite transporter); HEAR0806 (Acyl-CoA-binding protein (ACBP)); fbp2 (Peptidyl-prolyl cis-trans isomerase); HEAR0809 (Conserved hypothetical protein, putative membrane protein); HEAR0810 (Conserved hypothetical protein); HEAR0868 (Putative deacetylase); HEAR0869 (Putative hydantoinase/oxoprolinase); HEAR0882 (Conserved hypothetical protein); HEAR0883 (Putative Guanine deaminase (Guanase) (Guanine aminase) (Guanine aminoh); HEAR0884 (Putative cyanate transporter (MFS family)); HEAR0978 (Putative sulfate permease (SulP family)); HEAR1076 (Putative Carbonic anhydrase); HEAR1392 (Conserved hypothetical protein); HEAR1393 (Conserved hypothetical protein); HEAR1394 (Putative Glycine cleavage T protein (aminomethyl transferase)); HEAR1399 (Phosphinothricin N-acetyltransferase); HEAR1400 (Putative Mg-dependent DNase, TatD); HEAR1401 (Conserved hypothetical protein); HEAR1711 (Putative HPP family protein with CBS domain); HEAR1712 (Conserved hypothetical protein); HEAR1786 (Putative peptidase M14, carboxypeptidase A); HEAR1935 (Conserved hypothetical protein); HEAR2168 (Conserved hypothetical protein); HEAR2185 (Conserved hypothetical protein); HEAR2211 (Conserved hypothetical protein, putative regulator of chromosome conde); HEAR2495 (Putative ATPase of the AAA+ class); HEAR2507 (Putative carbonic anhydrase); HEAR2622 (Deacetylase); can (Carbonic anhydrase 2 (Carbonate dehydratase 2)); HEAR2778 (Hypothetical protein); HEAR2779 (Conserved hypothetical protein); HEAR3209 (Putative sulfate transporter); HEAR3250 (Conserved hypothetical protein, SET domain); HEAR3345 (Putative sulfate transporter)
Mixed, incl. Histone modification, and ANK repeat: HEAR0218 (Putative ABC transporter permease and ATPase component); HEAR0806 (Acyl-CoA-binding protein (ACBP)); fbp2 (Peptidyl-prolyl cis-trans isomerase); HEAR0809 (Conserved hypothetical protein, putative membrane protein); HEAR0810 (Conserved hypothetical protein); HEAR0868 (Putative deacetylase); HEAR0869 (Putative hydantoinase/oxoprolinase); HEAR0882 (Conserved hypothetical protein); HEAR0883 (Putative Guanine deaminase (Guanase) (Guanine aminase) (Guanine aminoh); HEAR0884 (Putative cyanate transporter (MFS family)); HEAR1392 (Conserved hypothetical protein); HEAR1393 (Conserved hypothetical protein); HEAR1394 (Putative Glycine cleavage T protein (aminomethyl transferase)); HEAR1399 (Phosphinothricin N-acetyltransferase); HEAR1400 (Putative Mg-dependent DNase, TatD); HEAR1401 (Conserved hypothetical protein); HEAR1711 (Putative HPP family protein with CBS domain); HEAR1712 (Conserved hypothetical protein); HEAR1935 (Conserved hypothetical protein); HEAR2168 (Conserved hypothetical protein); HEAR2495 (Putative ATPase of the AAA+ class); HEAR2622 (Deacetylase); HEAR2778 (Hypothetical protein); HEAR2779 (Conserved hypothetical protein); HEAR3250 (Conserved hypothetical protein, SET domain)
